# Glycolysis / Gluconeogenesis - Rahnella bonaserana
KEGG pathway rbon00010
Organism: Rahnella bonaserana (Prokaryotes > Bacteria > Enterobacteria > Rahnella)
Projected from a reference pathway through KEGG orthologs, so not all of it need apply to this organism.
Class: Metabolism > Carbohydrate metabolism

Glycolysis (Embden-Meyerhof pathway), glucose => pyruvate (module M00001, complete in this genome):
(1) alpha-D-Glucose => alpha-D-Glucose 6-phosphate. ATP + alpha-D-Glucose <=> ADP + alpha-D-Glucose 6-phosphate (R01786, EC 2.7.1.2). Catalysed by glucokinase: glk (QNM34_05805).
(2) alpha-D-Glucose 6-phosphate <=> D-Fructose 6-phosphate (R13199, EC 5.3.1.9). Catalysed by glucose-6-phosphate isomerase: pgi (QNM34_20785); glucose-6-phosphate isomerase, archaeal: QNM34_19240, QNM34_19245.
(3) D-Fructose 6-phosphate => D-Fructose 1,6-bisphosphate. ATP + D-Fructose 6-phosphate <=> ADP + D-Fructose 1,6-bisphosphate (R00756, EC 2.7.1.11). Catalysed by 6-phosphofructokinase 1: pfkA (QNM34_21995).
(4) D-Fructose 1,6-bisphosphate <=> Glycerone phosphate + D-Glyceraldehyde 3-phosphate (R01068, EC 4.1.2.13). Catalysed by fructose-bisphosphate aldolase, class II: fbaA (QNM34_18040); fructose-bisphosphate aldolase, class I: fbaB (QNM34_10340).
(5) Glycerone phosphate <=> D-Glyceraldehyde 3-phosphate. D-Glyceraldehyde 3-phosphate <=> Glycerone phosphate (R01015, EC 5.3.1.1). Catalysed by triosephosphate isomerase (TIM): tpiA (QNM34_21985).
(6) D-Glyceraldehyde 3-phosphate <=> 3-Phospho-D-glyceroyl phosphate. D-Glyceraldehyde 3-phosphate + Orthophosphate + NAD+ <=> 3-Phospho-D-glyceroyl phosphate + NADH + H+ (R01061, EC 1.2.1.12). Catalysed by glyceraldehyde 3-phosphate dehydrogenase (phosphorylating): gap (QNM34_11340).
(7) 3-Phospho-D-glyceroyl phosphate <=> 3-Phospho-D-glycerate. ATP + 3-Phospho-D-glycerate <=> ADP + 3-Phospho-D-glyceroyl phosphate (R01512, EC 2.7.2.3). Catalysed by phosphoglycerate kinase: pgk (QNM34_18045).
(8) 3-Phospho-D-glycerate <=> 2-Phospho-D-glycerate. 2-Phospho-D-glycerate <=> 3-Phospho-D-glycerate (R01518, EC 5.4.2.11, 5.4.2.12). Catalysed by 2,3-bisphosphoglycerate-dependent phosphoglycerate mutase: gpmA (QNM34_16080); 2,3-bisphosphoglycerate-independent phosphoglycerate mutase: gpmM (QNM34_22045); 2,3-bisphosphoglycerate-dependent phosphoglycerate mutase: gpmB (QNM34_19370).
(9) 2-Phospho-D-glycerate <=> Phosphoenolpyruvate. 2-Phospho-D-glycerate <=> Phosphoenolpyruvate + H2O (R00658, EC 4.2.1.11). Catalysed by enolase 1/2/3: eno (QNM34_02980).
(10) Phosphoenolpyruvate => Pyruvate. ATP + Pyruvate <=> ADP + Phosphoenolpyruvate (R00200, EC 2.7.1.40). Catalysed by pyruvate kinase: pykF (QNM34_14130).

Gluconeogenesis, oxaloacetate => fructose-6P (module M00003, complete in this genome):
(1) Oxaloacetate => Phosphoenolpyruvate. ATP + Oxaloacetate <=> ADP + Phosphoenolpyruvate + CO2 (R00341, EC 4.1.1.49). Catalysed by phosphoenolpyruvate carboxykinase (ATP): pckA (QNM34_01175).
(2) Phosphoenolpyruvate <=> 2-Phospho-D-glycerate. Reaction R00658 (eno), as in step 9 of module M00001.
(3) 2-Phospho-D-glycerate <=> 3-Phospho-D-glycerate. Reaction R01518 (gpmA, gpmM, gpmB), as in step 8 of module M00001.
(4) 3-Phospho-D-glycerate <=> 3-Phospho-D-glyceroyl phosphate. Reaction R01512 (pgk), as in step 7 of module M00001.
(5) 3-Phospho-D-glyceroyl phosphate <=> D-Glyceraldehyde 3-phosphate. Reaction R01061 (gap), as in step 6 of module M00001.
(6) D-Glyceraldehyde 3-phosphate <=> Glycerone phosphate. Reaction R01015 (tpiA), as in step 5 of module M00001.
(7) Glycerone phosphate + D-Glyceraldehyde 3-phosphate <=> D-Fructose 1,6-bisphosphate. Reaction R01068 (fbaA, fbaB), as in step 4 of module M00001.
(8) D-Fructose 1,6-bisphosphate => D-Fructose 6-phosphate. D-Fructose 1,6-bisphosphate + H2O <=> D-Fructose 6-phosphate + Orthophosphate (R00762, EC 3.1.3.11). Catalysed by fructose-1,6-bisphosphatase II: glpX (QNM34_21960); fructose-1,6-bisphosphatase I: fbp (QNM34_02170).

Pyruvate oxidation, pyruvate => acetyl-CoA (module M00307, complete in this genome):
(1) Pyruvate + Thiamin diphosphate => 2-(alpha-Hydroxyethyl)thiamine diphosphate. Pyruvate + Thiamin diphosphate <=> 2-(alpha-Hydroxyethyl)thiamine diphosphate + CO2 (R00014, EC 1.2.4.1). Catalysed by pyruvate dehydrogenase E1 component: aceE (QNM34_18835).
(2) 2-(alpha-Hydroxyethyl)thiamine diphosphate + Enzyme N6-(lipoyl)lysine <=> [Dihydrolipoyllysine-residue acetyltransferase] S-acetyldihydrolipoyllysine + Thiamin diphosphate (R03270, EC 1.2.4.1). Catalysed by pyruvate dehydrogenase E1 component: aceE.
(3) [Dihydrolipoyllysine-residue acetyltransferase] S-acetyldihydrolipoyllysine <=> Acetyl-CoA + Enzyme N6-(dihydrolipoyl)lysine. Acetyl-CoA + Enzyme N6-(dihydrolipoyl)lysine <=> CoA + [Dihydrolipoyllysine-residue acetyltransferase] S-acetyldihydrolipoyllysine (R02569, EC 2.3.1.12). Catalysed by pyruvate dehydrogenase E2 component (dihydrolipoyllysine-residue acetyltransferase): aceF (QNM34_18830).
Alternative to steps 1-3: Pyruvate => Acetyl-CoA. Pyruvate + CoA + NAD+ <=> Acetyl-CoA + CO2 + NADH + H+ (R00209, EC 1.2.1.104). Catalysed by pyruvate dehydrogenase E1 component: aceE; dihydrolipoyl dehydrogenase: lpdA (QNM34_18825); pyruvate dehydrogenase E2 component (dihydrolipoyllysine-residue acetyltransferase): aceF.
(4) Enzyme N6-(dihydrolipoyl)lysine <=> Enzyme N6-(lipoyl)lysine. Enzyme N6-(dihydrolipoyl)lysine + NAD+ <=> Enzyme N6-(lipoyl)lysine + NADH + H+ (R07618, EC 1.8.1.4). Catalysed by dihydrolipoyl dehydrogenase: lpdA.

Further reactions:
alpha-D-Glucose <=> beta-D-Glucose (R01602, EC 5.1.3.3). Catalysed by aldose 1-epimerase: galM (QNM34_16070).
beta-D-Glucose => beta-D-Glucose 6-phosphate. ATP + beta-D-Glucose <=> ADP + beta-D-Glucose 6-phosphate (R01600, EC 2.7.1.2). Catalysed by glucokinase: glk.
alpha-D-Glucose 6-phosphate <=> beta-D-Glucose 6-phosphate (R02739, EC 5.3.1.9). Catalysed by glucose-6-phosphate isomerase: pgi; glucose-6-phosphate isomerase, archaeal: QNM34_19240, QNM34_19245.
alpha-D-Glucose 6-phosphate <=> beta-D-Fructose 6-phosphate (R02740, EC 5.3.1.9). Catalysed by glucose-6-phosphate isomerase: pgi; glucose-6-phosphate isomerase, archaeal: QNM34_19240, QNM34_19245.
Pyruvate <=> Phosphoenolpyruvate. ATP + Pyruvate + H2O <=> AMP + Phosphoenolpyruvate + Orthophosphate (R00199, EC 2.7.9.2). Catalysed by pyruvate, water dikinase: ppsA (QNM34_14200).
Acetate => Acetyl-CoA. ATP + Acetate + CoA <=> AMP + Diphosphate + Acetyl-CoA (R00235, EC 6.2.1.1). Catalysed by acetyl-CoA synthetase: acs (QNM34_01795).
Acetaldehyde <=> Acetate. Acetaldehyde + NADP+ + H2O <=> Acetate + NADPH + H+ (R00711, EC 1.2.1.-). Catalysed by aldehyde dehydrogenase: QNM34_00215.
(S)-Lactate <=> Pyruvate. (S)-Lactate + NAD+ <=> Pyruvate + NADH + H+ (R00703, EC 1.1.1.27). Catalysed by L-lactate dehydrogenase: QNM34_16735.
Ethanol <=> Acetaldehyde. Ethanol + NADP+ <=> Acetaldehyde + NADPH + H+ (R00746, EC 1.1.1.2). Catalysed by alcohol/geraniol dehydrogenase (NADP+): QNM34_02880; alcohol dehydrogenase (NADP+): QNM34_12025, QNM34_12250.
Ethanol <=> Acetaldehyde. Ethanol + NAD+ <=> Acetaldehyde + NADH + H+ (R00754, EC 1.1.1.1). Catalysed by S-(hydroxymethyl)glutathione dehydrogenase / alcohol dehydrogenase: QNM34_07245; alcohol dehydrogenase: yiaY (QNM34_17605), fucO (QNM34_19575).
D-Glucose 1-phosphate => alpha-D-Glucose. D-Glucose 1-phosphate + H2O <=> alpha-D-Glucose + Orthophosphate (R00947, EC 3.1.3.10). Catalysed by glucose-1-phosphatase: agp (QNM34_17575); glucose-1-phosphatase: yihX (QNM34_22280).
D-Glucose 1-phosphate <=> alpha-D-Glucose 6-phosphate (R00959, EC 5.4.2.2). Catalysed by phosphoglucomutase: pgm (QNM34_16340).
D-Glucose => alpha-D-Glucose 6-phosphate. Protein N(pi)-phospho-L-histidine + D-Glucose <=> Protein histidine + alpha-D-Glucose 6-phosphate (R02738, EC 2.7.1.199). Catalysed by sugar PTS system EIIA component: crr (QNM34_05645); glucose PTS system EIICB or EIICBA component: ptsG (QNM34_15125); maltose/glucose PTS system EIICB component: QNM34_02990, QNM34_04075, malX (QNM34_11265).
Salicin => Salicin 6-phosphate. Protein N(pi)-phospho-L-histidine + Salicin <=> Protein histidine + Salicin 6-phosphate (R04394, EC 2.7.1.-). Catalysed by sugar PTS system EIIA component: crr.
Salicin 6-phosphate => beta-D-Glucose 6-phosphate. Salicin 6-phosphate + H2O <=> Salicyl alcohol + beta-D-Glucose 6-phosphate (R05134, EC 3.2.1.86). Catalysed by 6-phospho-beta-glucosidase: QNM34_00740, QNM34_09530; 6-phospho-beta-glucosidase: QNM34_00880, QNM34_04150, QNM34_08240, ascB (QNM34_13010), QNM34_19835.
Arbutin => Arbutin 6-phosphate. Protein N(pi)-phospho-L-histidine + Arbutin <=> Protein histidine + Arbutin 6-phosphate (R05132, EC 2.7.1.-). Catalysed by sugar PTS system EIIA component: crr.
Arbutin 6-phosphate => beta-D-Glucose 6-phosphate. Arbutin 6-phosphate + H2O <=> Hydroquinone + beta-D-Glucose 6-phosphate (R05133, EC 3.2.1.86). Catalysed by 6-phospho-beta-glucosidase: QNM34_00740, QNM34_09530; 6-phospho-beta-glucosidase: QNM34_00880, QNM34_04150, QNM34_08240, ascB, QNM34_19835.

Modules complete in this genome:
Glycolysis, core module involving three-carbon compounds (M00002)
Gluconeogenesis, oxaloacetate => fructose-6P (M00003)
Glycolysis (Embden-Meyerhof pathway), glucose => pyruvate (M00001)
Pyruvate oxidation, pyruvate => acetyl-CoA (M00307)
